MapMan bin: Vesicle trafficking > endocytic trafficking > ESCRT-mediated sorting > ESCRT-I complex
Species: Oryza sativa Japonica Group
Database: MapMan bin assignment (MapMan store resource 541)
Identifier: 22.3.1.1
Parent bin: Vesicle trafficking > endocytic trafficking > ESCRT-mediated sorting
Child terms with annotated genes: Vesicle trafficking > endocytic trafficking > ESCRT-mediated sorting > ESCRT-I complex > component VPS23 (1); Vesicle trafficking > endocytic trafficking > ESCRT-mediated sorting > ESCRT-I complex > component VPS28 (1); Vesicle trafficking > endocytic trafficking > ESCRT-mediated sorting > ESCRT-I complex > component VPS37 (2); Vesicle trafficking > endocytic trafficking > ESCRT-mediated sorting > ESCRT-I complex > auxiliary VPS23-interacting component SH3P2 (2)

Vesicle trafficking > endocytic trafficking > ESCRT-mediated sorting > ESCRT-I complex > component VPS23 (1):
LOC4331267

Vesicle trafficking > endocytic trafficking > ESCRT-mediated sorting > ESCRT-I complex > component VPS28 (1):
- LOC4327840 (vacuolar protein sorting-associated protein 28 homolog 1)

Vesicle trafficking > endocytic trafficking > ESCRT-mediated sorting > ESCRT-I complex > component VPS37 (2):
LOC4333290 LOC4331873

Vesicle trafficking > endocytic trafficking > ESCRT-mediated sorting > ESCRT-I complex > auxiliary VPS23-interacting component SH3P2 (2):
- LOC4336533 (SH3 domain-containing protein 2)
- LOC4349099 (SH3 domain-containing protein 2)
